D-mannitol and D-mannose degradation in Cucumis sativus

Organism: Cucumis sativus. PlantSEED functional roles with their genes and reactions; genes were assigned by protein similarity to curated Arabidopsis enzymes.

Hexokinase (EC 2.7.1.1)
  genes: Cucsa.124020.1, Cucsa.333900.1, Cucsa.288790.1, Cucsa.116670.1, Cucsa.116690.1
  ATP + beta-D-Glucose <=> ADP + H+ + beta-D-Glucose 6-phosphate
  ATP + MANNOSE <=> ADP + H+ + D-mannose-6-phosphate
  ATP + alpha-D-Galactose <=> ADP + H+ + D-Galactose 1-phosphate
  ATP + alpha-D-Glucose <=> ADP + H+ + alpha-D-Glucose 6-phosphate
  ATP + beta-D-Fructose <=> ADP + H+ + beta-D-Fructose 6-phosphate
Mannose-6-phosphate isomerase (EC 5.3.1.8)
  genes: Cucsa.137050.1, Cucsa.129240.1
  D-mannose-6-phosphate <=> beta-D-Fructose 6-phosphate

Class: Carbohydrates

MetaCyc pathways covered: D-mannose degradation; mannitol degradation II